Thiamine metabolism in unclassified Lachnospiraceae (metagenomic species pangenome msp_1478)
Subsystem of Gut microbiome atlas model msp_1478, a genome-scale metabolic model of unclassified Lachnospiraceae (metagenomic species pangenome msp_1478). It holds 6 reactions.
The model file names no subsystems; reactions are grouped by the subsystem or pathway that their identifiers have in BiGG, VMH, KEGG or MetaCyc, so a group may be only a fragment of its pathway.

- ATP + Toxopyrimidine => ADP + 4-Amino-5-phosphomethyl-2-methylpyrimidine in the cytosol. ATP:4-amino-5-hydroxymethyl-2-methylpyrimidine 5-phosphotransferase (EC 2.7.1.49), no gene assigned.
- ATP + 4-Amino-5-phosphomethyl-2-methylpyrimidine <=> ADP + 4-Amino-2-methyl-5-diphosphomethylpyrimidine in the cytosol. ATP:4-amino-2-methyl-5-phosphomethylpyrimidine phosphotransferase (EC 2.7.4.7), no gene assigned.
- H+ + 4-Methyl-5--2-phosphoethyl-thiazole + 4-Amino-2-methyl-5-diphosphomethylpyrimidine <=> PPi + Thiamine phosphate in the cytosol. 2-Methyl-4-amino-5-hydroxymethylpyrimidine-diphosphate:4-methyl-5- (EC 2.5.1.3), no gene assigned.
- H2O + Thiamine phosphate => Phosphate + H+ + Thiamin in the cytosol. thiamin phosphatase, extracellular (EC 3.1.3.-, 3.1.3.2), no gene assigned.
- ATP + Thiamin => AMP + TPP in the cytosol. ATP:thiamin pyrophosphotransferase (EC 2.7.6.2), no gene assigned.
- ATP + 4-Methyl-5--2-hydroxyethyl-thiazole => ADP + 4-Methyl-5--2-phosphoethyl-thiazole in the cytosol. ATP:4-methyl-5-(2-hydroxyethyl)-thiazole 2-phosphotransferase (EC 2.7.1.50), no gene assigned.